Biosynthesis of unsaturated fatty acids - Corynebacterium liangguodongii
KEGG pathway clia01040
Organism: Corynebacterium liangguodongii (Prokaryotes > Bacteria > Actinomycetota > Corynebacterium)
The steps and any description are KEGG's general ones. This genome's genes are matched to them by orthology.
Class: Metabolism > Lipid metabolism

## Reactions
* (6Z,9Z,12Z,15Z,18Z,21Z)-Tetracosahexaenoyl-CoA => (2E,6Z,9Z,12Z,15Z,18Z,21Z)-Tetracosaheptaenoyl-CoA. (6Z,9Z,12Z,15Z,18Z,21Z)-Tetracosahexaenoyl-CoA + Oxygen <=> (2E,6Z,9Z,12Z,15Z,18Z,21Z)-Tetracosaheptaenoyl-CoA + Hydrogen peroxide (R07934, EC 1.3.3.6). Catalysed by acyl-CoA oxidase: C3E79_07765.
* (6Z,9Z,12Z,15Z,18Z)-Tetracosapentaenoyl-CoA => (2E,6Z,9Z,12Z,15Z,18Z)-Tetracosahexaenoyl-CoA. (6Z,9Z,12Z,15Z,18Z)-Tetracosapentaenoyl-CoA + Oxygen <=> (2E,6Z,9Z,12Z,15Z,18Z)-Tetracosahexaenoyl-CoA + Hydrogen peroxide (R07950, EC 1.3.3.6). Catalysed by acyl-CoA oxidase: C3E79_07765.
* Palmitoyl-CoA => Hexadecanoic acid. Palmitoyl-CoA + H2O <=> CoA + Hexadecanoic acid (R01274, EC 3.1.2.20). Catalysed by acyl-CoA thioesterase II: C3E79_06225.
